Organism: Spirodela polyrhiza
Source: MapMan bin assignment (PLAZA 5.0)

Class-CCD1 cleavage dioxygenase (1):
Spipo3G0097000

Class-CCD4 cleavage dioxygenase (2):
Spipo15G0002100, Spipo30G0015100

MapMan bin: Secondary metabolism > terpenoids > carotenoid biosynthesis > apocarotenoids
Identifier: 9.1.6.3
Parent bin: Secondary metabolism > terpenoids > carotenoid biosynthesis
Child terms with annotated genes: Secondary metabolism > terpenoids > carotenoid biosynthesis > apocarotenoids > class-CCD1 carotenoid cleavage dioxygenase (1); Secondary metabolism > terpenoids > carotenoid biosynthesis > apocarotenoids > class-CCD4 carotenoid cleavage dioxygenase (2)
